A KEGG organism pathway
Organism: Malassezia globosa (Eukaryotes > Fungi > Basidiomycetes > Malasseziomycetes)
Genes are placed on KEGG's reference pathway by orthology. The organism may not use every step.

Interactions and regulation (reference wiring, genes placed by orthology)
* Key: -> activation, -| inhibition, => induced expression, =| repressed expression, --- binding, -+- dissociation, ..> indirect effect, -/- lost interaction, ... state change.
* MGL_2847 [TTK] -> MGL_3198 [MAD1] (phosphorylation)
* MGL_3198 [MAD1] -+- the complex of MGL_2637 [MAD2] + MGL_3361 [CDC20]
* the complex of MGL_2637 [MAD2] + MGL_3361 [CDC20] -> the complex of MGL_2637 [MAD2] + MGL_3361 [CDC20] + MGL_0525 [BUB3]
* the complex of MGL_2637 [MAD2] + MGL_3361 [CDC20] + MGL_0525 [BUB3] -| the complex of MGL_3847 [APC1] group (MGL_3847 [APC1], MGL_0575 [APC3], MGL_1894 [APC5], MGL_2658 [APC6], MGL_3588 [APC8], MGL_2264 [APC10], MGL_3177 [APC11]) + MGL_3361 [CDC20]
* the complex of MGL_3847 [APC1] group + MGL_3361 [CDC20] -| MGL_0523 [CDH1] (ubiquitination)
* MGL_2185 [HRAD1] --- MGL_3119 [HRAD17]
* the complex of MGL_3474 [SKP1]/MGL_2715 [CUL1]/MGL_0788 [RBX1] + MGL_1013 [CDC4] -| MGL_0410 [CDC6] (ubiquitination)
* MGL_0410 [CDC6] --- MGL_3787 [ORC1]/MGL_0674 [ORC4]/MGL_3543 [ORC5]
* MGL_3787 [ORC1]/MGL_0674 [ORC4]/MGL_3543 [ORC5] --- MGL_2135 [MCM5] group (MGL_2135 [MCM5], MGL_4129 [MCM7], MGL_2638 [MCM4], MGL_0500 [MCM2], MGL_0327 [MCM3], MGL_2123 [MCM6])
* the complex of MGL_3773 [BUB1] + MGL_0525 [BUB3] -> MGL_3361 [CDC20] (phosphorylation)
* MGL_0525 [BUB3] -> the complex of MGL_2637 [MAD2] + MGL_3361 [CDC20] + MGL_0525 [BUB3]
* MGL_2857 [CDC28] ..> the complex of MGL_3362 [PHO85] + MGL_0337 [PCL1]
* MGL_2857 [CDC28] -> MGL_0410 [CDC6] (phosphorylation)
* MGL_2231 [MIH1] -> MGL_2857 [CDC28] (dephosphorylation)
* MGL_2884 [CKS1] --- MGL_2857 [CDC28]
* MGL_1370 [ESP1] -| the complex of MGL_3259 [SMC3] + MGL_1329 [SMC1] + MGL_3889 [SCC1]
* MGL_3778 [PHO81] -| MGL_3362 [PHO85]
* MGL_3778 [PHO81] is linked to Orthophosphate (relation type not given)
* MGL_2056 [CDC45] --- MGL_2135 [MCM5] group
* the complex of MGL_1675 [DBF4] + MGL_2550 [CDC7] -> MGL_2135 [MCM5] group (phosphorylation)
* the complex of MGL_3474 [SKP1]/MGL_2715 [CUL1]/MGL_0788 [RBX1] + MGL_1058 [MET30] -| MGL_0283 [SWE1] (ubiquitination)
* MGL_0283 [SWE1] -| the complex of MGL_2857 [CDC28] + MGL_2582 [CLB2]/MGL_3797 [CLB2] (phosphorylation)
* the complex of MGL_0477 [HSL1] + MGL_4031 [PRMT5] -| MGL_0283 [SWE1] (phosphorylation)
* the complex of MGL_3847 [APC1] group + MGL_0523 [CDH1] -| MGL_2582 [CLB2]/MGL_3797 [CLB2] (ubiquitination)
* MGL_2523 [DBF2] -> MGL_2294 [CDC14] (phosphorylation)
* MGL_2294 [CDC14] -> MGL_0523 [CDH1] (dephosphorylation)

Genes
* MGL_2857: hypothetical protein [K04563; EC 2.7.11.22]
* MGL_2296: hypothetical protein [K06647]
* MGL_0410: hypothetical protein [K02213]
* MGL_3787: hypothetical protein [K02603]
* MGL_0674: hypothetical protein [K02606]
* MGL_3543: hypothetical protein [K02607]
* MGL_0500: hypothetical protein [K02540; EC 5.6.2.3]
* MGL_0327: hypothetical protein [K02541; EC 5.6.2.3]
* MGL_2638: hypothetical protein [K02212; EC 5.6.2.3]
* MGL_2135: hypothetical protein [K02209; EC 5.6.2.3]
* MGL_2123: hypothetical protein [K02542; EC 5.6.2.3]
* MGL_4129: hypothetical protein [K02210; EC 5.6.2.3]
* MGL_2550: hypothetical protein [K02214; EC 2.7.11.1]
* MGL_1675: hypothetical protein [K02309]
* MGL_2056: hypothetical protein [K06628]
* MGL_4212: hypothetical protein [K12412]
* MGL_2190: hypothetical protein [K04371; EC 2.7.11.24]
* MGL_2432: hypothetical protein [K04371; EC 2.7.11.24]
* MGL_3847: hypothetical protein [K03348]
* MGL_0575: hypothetical protein [K03350]
* MGL_1894: hypothetical protein [K03352]
* MGL_2658: hypothetical protein [K03353]
* MGL_3588: hypothetical protein [K03355]
* MGL_2264: hypothetical protein [K03357]
* MGL_3177: hypothetical protein [K03358]
* MGL_3361: hypothetical protein [K03363]
* MGL_3474: hypothetical protein [K03094]
* MGL_2715: hypothetical protein [K03347]
* MGL_0788: hypothetical protein [K03868; EC 2.3.2.32]
* MGL_1408: hypothetical protein [K03360]
* MGL_1013: hypothetical protein [K03361]
* MGL_0337: hypothetical protein [K06656]
* MGL_3362: hypothetical protein [K06655; EC 2.7.11.22]
* MGL_3778: hypothetical protein [K06653]
* MGL_2847: hypothetical protein [K08866; EC 2.7.12.1]
* MGL_3198: hypothetical protein [K06679]
* MGL_2637: hypothetical protein [K02537]
* MGL_3773: hypothetical protein [K02178; EC 2.7.11.1]
* MGL_0525: hypothetical protein [K02180]
* MGL_2376: hypothetical protein [K02307]
* MGL_0494: hypothetical protein [K02216; EC 2.7.11.1]
* MGL_1370: hypothetical protein [K02365; EC 3.4.22.49]
* MGL_1016: hypothetical protein [K04354]
* MGL_0499: hypothetical protein [K04382; EC 3.1.3.16]
* MGL_0095: hypothetical protein [K03456]
* MGL_2523: hypothetical protein [K06684; EC 2.7.11.-]
* MGL_2294: hypothetical protein [K06639; EC 3.1.3.16, 3.1.3.48]
* MGL_0523: hypothetical protein [K03364]
* MGL_2582: hypothetical protein [K23469]
* MGL_3797: hypothetical protein [K23469]
* MGL_2231: hypothetical protein [K02555; EC 3.1.3.48]
* MGL_2884: hypothetical protein [K02219]
* MGL_0283: hypothetical protein [K03114; EC 2.7.11.1]
* MGL_1058: hypothetical protein [K10259]
* MGL_0026: hypothetical protein [K18669; EC 2.7.12.1]
* MGL_0477: hypothetical protein [K02515; EC 2.7.11.-]
* MGL_4031: hypothetical protein [K02516; EC 2.1.1.320]
* MGL_2185: hypothetical protein [K02830; EC 3.1.11.2]
* MGL_3119: hypothetical protein [K06662]
* MGL_2009: hypothetical protein [K06665]
* MGL_1388: hypothetical protein [K06666]
* MGL_1329: hypothetical protein [K06636]
* MGL_3259: hypothetical protein [K06669]
* MGL_3889: hypothetical protein [K06670]
* MGL_2774: hypothetical protein [K06672]
* MGL_1504: hypothetical protein [K06674]
* MGL_1505: hypothetical protein [K06674]
* MGL_2592: hypothetical protein [K06676]
* MGL_2341: hypothetical protein [K06677]
* MGL_1468: hypothetical protein [K06678]

The pathway described above: Cell cycle - yeast - Malassezia globosa
KEGG pathway mgl04111
Class: Cellular Processes > Cell growth and death

Mitotic cell cycle progression is accomplished through a reproducible sequence of events, DNA replication (S phase) and mitosis (M phase) separated temporally by gaps (G1 and G2 phases). G1, S, and G2 phases are collectively known as interphase. In yeast Cdc28 is the catalytic subunit of the cyclin-dependent kinase (CDK). At G1 phase Cdc28 associates with G1-cyclins Cln1 to Cln3, while B-type cyclins Clb1 to Clb6 regulate Cdc28 during S, G2, and M phases. Cln3/Cdc28 activity is required for cells to pass through 'start', the commitment point in G1. When Cln3/Cdc28 accumulates more than a certain threshold, SBF (Swi4/Swi6) and MBF (Mbp1/Swi6) are activated, promoting transcription of Cln1, Cln2, and other genes required for S-phase progression. Cln1 and Cln2 interacting with Cdc28 promote activation of B-type cyclin associated CDK, which drives DNA replication and entry into mitosis. Specifically, Cdc28 association with Clb2 and Clb1 promotes entry into mitosis. Cells suffering from DNA damage, spindle misorientation, or spindle assembly defect do not undergo the metaphase-anaphase transition for chromosome segregation and fail to exit from mitosis. The spindle assembly checkpoint activates Mad2, which in turn prevents chromosome segregation by inhibiting degradation of the securin Pds1. Moreover, Pds1 is phosphorylated and stabilized in response to DNA damage in a Chk1-dependent manner. The spindle checkpoint is also involved in the Cdc14 release from the nucleolus. Cdc14 dephosphorylates Swi5, Sic1, and Cdh1, leading to inhibition of Cdc28 and degradation of cyclin required for mitotic exit.
